# External stimuli response > pathogen > effector-triggered immunity (ETI) network > immunity suppressor protein (SOBER/TIPSY)

Organism: Erigeron canadensis
Source: MapMan bin assignment (PLAZA 5.0)

Genes assigned to this bin (1):
- ECA248G2494

Identifier: 26.9.2.6
Parent bin: External stimuli response > pathogen > effector-triggered immunity (ETI) network
